Organism: Oryza sativa Kitaake
Source: MapMan bin assignment (PLAZA 5.0)

Component ELP1 (1):
OsKitaake07g190600

Component ELP2 (1):
OsKitaake08g196800

Component ELP3 (1):
OsKitaake04g175100

Component ELP4 (1):
OsKitaake06g227900

Component ELP5 (1):
OsKitaake03g078200

Component ELP6 (1):
OsKitaake03g135200

Associated regulatory component DRL1 (1):
OsKitaake11g113500

MapMan bin: RNA biosynthesis > RNA polymerase II-dependent transcription > transcription elongation > ELONGATOR transcription elongation complex
Identifier: 15.3.5.2
Parent bin: RNA biosynthesis > RNA polymerase II-dependent transcription > transcription elongation
Child terms with annotated genes: RNA biosynthesis > RNA polymerase II-dependent transcription > transcription elongation > ELONGATOR transcription elongation complex > component ELP1 (1); RNA biosynthesis > RNA polymerase II-dependent transcription > transcription elongation > ELONGATOR transcription elongation complex > component ELP2 (1); RNA biosynthesis > RNA polymerase II-dependent transcription > transcription elongation > ELONGATOR transcription elongation complex > component ELP3 (1); RNA biosynthesis > RNA polymerase II-dependent transcription > transcription elongation > ELONGATOR transcription elongation complex > component ELP4 (1); RNA biosynthesis > RNA polymerase II-dependent transcription > transcription elongation > ELONGATOR transcription elongation complex > component ELP5 (1); RNA biosynthesis > RNA polymerase II-dependent transcription > transcription elongation > ELONGATOR transcription elongation complex > component ELP6 (1); RNA biosynthesis > RNA polymerase II-dependent transcription > transcription elongation > ELONGATOR transcription elongation complex > associated regulatory component DRL1 (1)
